Organism: Pedobacter hartonius. Proteins placed by automatic annotation (unreviewed entries).

Member: molybdopterin adenylyltransferase (EC 2.7.7.75). Genes: SAMN05443550_108118 (A0A1H4FTI2)
  molybdopterin + ATP + H(+) = adenylyl-molybdopterin + diphosphate [RHEA:31331]
Member: molybdopterin molybdotransferase (EC 2.10.1.1). Genes: SAMN05443550_108122 (A0A1H4FTR0)
  adenylyl-molybdopterin + molybdate = Mo-molybdopterin + AMP + H(+) [RHEA:35047]
Member: GTP 3',8-cyclase (EC 4.1.99.22). Genes: SAMN05443550_108123 (A0A1H4FTS9)
  GTP + AH2 + S-adenosyl-L-methionine = (8S)-3',8-cyclo-7,8-dihydroguanosine 5'-triphosphate + 5'-deoxyadenosine + L-methionine + A + H(+) [RHEA:49576]

Pathway: molybdopterin biosynthesis (cofactor biosynthesis) in Pedobacter hartonius.
